Protein homeostasis > autophagy > phagophore expansion > ATG12-ATG5-ATG16 conjugation system > regulatory factor (ATG5)
Eucalyptus grandis, MapMan bin assignment (PLAZA 5.0)

Identifier: 19.3.3.3.2
Parent bin: Protein homeostasis > autophagy > phagophore expansion > ATG12-ATG5-ATG16 conjugation system

Genes assigned to this bin (1):
- LOC104422203 (autophagy protein 5)
